Tetrahydrofolate biosynthesis in Oharaeibacter diazotrophicus

Class: Cofactor biosynthesis. Proteins placed by automatic annotation (unreviewed entries).

Sub-pathway: 2-amino-4-hydroxy-6-hydroxymethyl-7,8-dihydropteridine diphosphate from 7,8-dihydroneopterin triphosphate
Step 3 of 4: dihydroneopterin aldolase (EC 4.1.2.25). Genes: EDD54_0793 (A0A4R6RK04)
  7,8-dihydroneopterin = 6-hydroxymethyl-7,8-dihydropterin + glycolaldehyde [RHEA:10540]

Sub-pathway: 7,8-dihydrofolate from 2-amino-4-hydroxy-6-hydroxymethyl-7,8-dihydropteridine diphosphate and 4-aminobenzoate
Step 1 of 2: dihydropteroate synthase (EC 2.5.1.15). Genes: EDD54_0792 (A0A4V3CWM1)
  (7,8-dihydropterin-6-yl)methyl diphosphate + 4-aminobenzoate = 7,8-dihydropteroate + diphosphate [RHEA:19949]
Step 2 of 2: tetrahydrofolate synthase (EC 6.3.2.17); dihydrofolate synthase (EC 6.3.2.12). Genes: EDD54_2913 (A0A4R6REW1)
  (6S)-5,6,7,8-tetrahydrofolyl-(gamma-L-Glu)(n) + L-glutamate + ATP = (6S)-5,6,7,8-tetrahydrofolyl-(gamma-L-Glu)(n+1) + ADP + phosphate + H(+) [RHEA:10580]
  7,8-dihydropteroate + L-glutamate + ATP = 7,8-dihydrofolate + ADP + phosphate + H(+) [RHEA:23584]
  (6R)-5,10-methylenetetrahydrofolyl-(gamma-L-Glu)(n) + L-glutamate + ATP = (6R)-5,10-methylenetetrahydrofolyl-(gamma-L-Glu)(n+1) + ADP + phosphate + H(+) [RHEA:51912]
  10-formyltetrahydrofolyl-(gamma-L-Glu)(n) + L-glutamate + ATP = 10-formyltetrahydrofolyl-(gamma-L-Glu)(n+1) + ADP + phosphate + H(+) [RHEA:51904]

Sub-pathway: 5,6,7,8-tetrahydrofolate from 7,8-dihydrofolate
Step 1 of 1: dihydrofolate reductase (EC 1.5.1.3). Genes: EDD54_2428 (A0A4R6RH32)
  (6S)-5,6,7,8-tetrahydrofolate + NADP(+) = 7,8-dihydrofolate + NADPH + H(+) [RHEA:15009]

Not placed at a step:
Other members. Genes: EDD54_0794 (A0A4R6RK94)
